3-deoxy-D-manno-octulosonate biosynthesis in Sporomusa termitida

Class: Carbohydrate biosynthesis. Proteins placed by automatic annotation (unreviewed entries).

Sub-pathway: 3-deoxy-D-manno-octulosonate from D-ribulose 5-phosphate
Step 2 of 3: 3-deoxy-8-phosphooctulonate synthase (EC 2.5.1.55). Genes: kdsA (SPTER_34840, A0A517DXK6)
  D-arabinose 5-phosphate + phosphoenolpyruvate + H2O = 3-deoxy-alpha-D-manno-2-octulosonate-8-phosphate + phosphate [RHEA:14053]
